DNA damage response > nonhomologous end-joining (NHEJ) repair
Eragrostis curvula, MapMan bin assignment (PLAZA 5.0)

Identifier: 14.4
Parent bin: DNA damage response
Child terms with annotated genes: DNA damage response > nonhomologous end-joining (NHEJ) repair > Ku70-Ku80 helicase complex (3); DNA damage response > nonhomologous end-joining (NHEJ) repair > KU-helicase-associated DNA exonuclease (WEX) (1); DNA damage response > nonhomologous end-joining (NHEJ) repair > LIG4-XRCC4 ligase complex (2); DNA damage response > nonhomologous end-joining (NHEJ) repair > protein ADP-ribosyltransferase (PARP3) (1); DNA damage response > nonhomologous end-joining (NHEJ) repair > DNA ligase (LIG6) (2)

DNA damage response > nonhomologous end-joining (NHEJ) repair > Ku70-Ku80 helicase complex (3):
EJB05_03655, EJB05_15494, EJB05_57446

DNA damage response > nonhomologous end-joining (NHEJ) repair > KU-helicase-associated DNA exonuclease (WEX) (1):
EJB05_47062

DNA damage response > nonhomologous end-joining (NHEJ) repair > LIG4-XRCC4 ligase complex (2):
EJB05_39385, EJB05_04596

DNA damage response > nonhomologous end-joining (NHEJ) repair > protein ADP-ribosyltransferase (PARP3) (1):
EJB05_21468

DNA damage response > nonhomologous end-joining (NHEJ) repair > DNA ligase (LIG6) (2):
EJB05_17379, EJB05_55770
